One subsystem of Lelliottia_amnigena_S20_bc20_testmultiplegenomes (TheMEMOLab/SalmonMicrobialGenomeAtlas_SMGA), a genome-scale metabolic model of Lelliottia amnigena: 5 reactions and 24 genes.

- (S)-3-hydroxybutanoyl-CoA(4-) <-> (R)-3-hydroxybutanoyl-CoA(4-) in the cytosol. (S)-3-Hydroxybutanoyl-coa[c] 3-epimerase, encoded by Lelliottia_amnigena_S20_bc20__testmultiplegenomes.RAST.CDS.3954 or Lelliottia_amnigena_S20_bc20__testmultiplegenomes.RAST.CDS.1086 or Lelliottia_amnigena_S20_bc20__testmultiplegenomes.RAST.CDS.1085 or Lelliottia_amnigena_S20_bc20__testmultiplegenomes.RAST.CDS.3953 or Lelliottia_amnigena_S20_bc20__testmultiplegenomes.RAST.CDS.3955 or Lelliottia_amnigena_S20_bc20__testmultiplegenomes.RAST.CDS.3952.
- (S)-2-Acetolactate + H+ -> (R)-Acetoin + CO2 in the cytosol. acetolactate decarboxylase (EC 4.1.1.5), encoded by Lelliottia_amnigena_S20_bc20__testmultiplegenomes.RAST.CDS.6016.
- R R 2 3 Butanediol + NAD+ <-> (R)-Acetoin + H+ + NADH in the cytosol. R R butanediol dehydrogenase (EC 1.1.1.4), encoded by Lelliottia_amnigena_S20_bc20__testmultiplegenomes.RAST.CDS.6021 or Lelliottia_amnigena_S20_bc20__testmultiplegenomes.RAST.CDS.6019 or Lelliottia_amnigena_S20_bc20__testmultiplegenomes.RAST.CDS.6022 or Lelliottia_amnigena_S20_bc20__testmultiplegenomes.RAST.CDS.6020.
- H2O + NAD+ + Succinic semialdehyde <-> 2 H+ + NADH + Succinate in the cytosol. succinate-semialdehyde dehydrogenase (NAD), reversible, encoded by Lelliottia_amnigena_S20_bc20__testmultiplegenomes.RAST.CDS.6160 or Lelliottia_amnigena_S20_bc20__testmultiplegenomes.RAST.CDS.5438 or Lelliottia_amnigena_S20_bc20__testmultiplegenomes.RAST.CDS.5439 or Lelliottia_amnigena_S20_bc20__testmultiplegenomes.RAST.CDS.5442 or Lelliottia_amnigena_S20_bc20__testmultiplegenomes.RAST.CDS.5441 or Lelliottia_amnigena_S20_bc20__testmultiplegenomes.RAST.CDS.6158 or Lelliottia_amnigena_S20_bc20__testmultiplegenomes.RAST.CDS.6159 or Lelliottia_amnigena_S20_bc20__testmultiplegenomes.RAST.CDS.6157 or Lelliottia_amnigena_S20_bc20__testmultiplegenomes.RAST.CDS.5440.
- H2O + NADP+ + Succinic semialdehyde <-> 2 H+ + NADPH + Succinate in the cytosol. succinate-semialdehyde dehydrogenase (NADP), reversible, encoded by Lelliottia_amnigena_S20_bc20__testmultiplegenomes.RAST.CDS.3415 or Lelliottia_amnigena_S20_bc20__testmultiplegenomes.RAST.CDS.3414 or Lelliottia_amnigena_S20_bc20__testmultiplegenomes.RAST.CDS.3416 or Lelliottia_amnigena_S20_bc20__testmultiplegenomes.RAST.CDS.3413.

Subsystem: Butanoate metabolism